# Chromatin organisation > post-translational histone modification > histone lysine methylation > class-V histone methyltransferase (Suvar)

Organism: Zostera marina
Source: MapMan bin assignment (PLAZA 5.0)

Genes assigned to this bin (4):
Zosma03g18990, Zosma03g28200, Zosma05g10290, Zosma06g03300

Identifier: 12.3.3.6
Parent bin: Chromatin organisation > post-translational histone modification > histone lysine methylation
